Pathway: Styrene degradation - Streptococcus ruminantium
KEGG pathway srq00643
Organism: Streptococcus ruminantium (Prokaryotes > Bacteria > Bacilli > Streptococcus)
The steps and any description are KEGG's general ones. This genome's genes are matched to them by orthology.
Class: Metabolism > Xenobiotics biodegradation and metabolism

Reactions:
- Acrylamide => Acrylic acid. Acrylic acid + Ammonia <=> Acrylamide + H2O (R05551, EC 3.5.1.4). Catalysed by amidase: SR187_1590.
- 2-Phenylacetamide => Phenylacetic acid. 2-Phenylacetamide + H2O <=> Phenylacetic acid + Ammonia (R02540, EC 3.5.1.4). Catalysed by amidase: SR187_1590.
